UDP-alpha-D-xylose biosynthesis in Pyxidicoccus fallax

Class: Nucleotide-sugar biosynthesis. Proteins placed by automatic annotation (unreviewed entries).

Other members. Genes: HG543_31005 (A0A848LN39)
